Pathway: Peroxisome - Diaphorobacter aerolatus
KEGG pathway daer04146
Organism: Diaphorobacter aerolatus (Prokaryotes > Bacteria > Betaproteobacteria > Diaphorobacter)
Derived from the reference map by orthology, which does not show that the pathway is active here.
Class: Cellular Processes > Transport and catabolism

Peroxisomes are essential organelles that play a key role in redox signalling and lipid homeostasis. They contribute to many crucial metabolic processes such as fatty acid oxidation, biosynthesis of ether lipids and free radical detoxification. The biogenesis of peroxisomes starts with the early peroxins PEX3, PEX16 and PEX19 and proceeds via several steps. The import of membrane proteins into peroxisomes needs PEX19 for recognition, targeting and insertion via docking at PEX3. Matrix proteins in the cytosol are recognized by peroxisomal targeting signals (PTS) and transported to the docking complex at the peroxisomal membrane. Peroxisomes' deficiencies lead to severe and often fatal inherited peroxisomal disorders (PD). PDs are usually classified in two groups. The first group is disorders of peroxisome biogenesis which include Zellweger syndrome, and the second group is single peroxisomal enzyme deficiencies.

## Genes
- H9K75_06000: CoA transferase [K01796; EC 5.1.99.4]
- H9K75_11175: CoA transferase [K01796; EC 5.1.99.4]
- H9K75_21920: CoA transferase [K01796; EC 5.1.99.4]
- H9K75_09635: AMP-binding protein [K01897; EC 6.2.1.3]
- H9K75_11150: AMP-binding protein [K01897; EC 6.2.1.3]
- H9K75_15145: long-chain-fatty-acid--CoA ligase [K01897; EC 6.2.1.3]
- H9K75_22175: AMP-binding protein [K01897; EC 6.2.1.3]
- H9K75_20430: malonyl-CoA decarboxylase [K01578; EC 4.1.1.9]
- H9K75_00200: NADP-dependent isocitrate dehydrogenase [K00031; EC 1.1.1.42]
- icd (H9K75_00225): NADP-dependent isocitrate dehydrogenase [K00031; EC 1.1.1.42]
- H9K75_03030: hydroxymethylglutaryl-CoA lyase [K01640; EC 4.1.3.4]
- H9K75_16035: hydroxymethylglutaryl-CoA lyase [K01640; EC 4.1.3.4]
- H9K75_17250: hydroxymethylglutaryl-CoA lyase [K01640; EC 4.1.3.4]
- H9K75_21220: hydroxymethylglutaryl-CoA lyase [K01640; EC 4.1.3.4]
- H9K75_01645: superoxide dismutase family protein [K04565; EC 1.15.1.1]
- H9K75_00185: superoxide dismutase [Fe] [K04564; EC 1.15.1.1]
- H9K75_21315: superoxide dismutase [K04564; EC 1.15.1.1]
